crotonyl-CoA/ethylmalonyl-CoA/hydroxybutyryl-CoA cycle (engineered) in Pylaiella littoralis
Subsystem of phaeogem Pylaiella littoralis, a genome-scale metabolic model of Pylaiella littoralis. It holds 3 reactions and 2 genes.

1. L-Malate glyoxylate-lyase (CoA-acetylating)
   acetyl-CoA + H2O + glyoxylate → H+ + (S)-malate + CoA  (cytosol)
   Genes: P_littoralis_Contig142_126_1

2. (R)-2-Methyl-3-oxopropanoyl-CoA CoA-carbonylmutase
   (R)-methylmalonyl-CoA ⇌ succinyl-CoA  (cytosol)
   Genes: P_littoralis_Contig67_114_1

3. (2R)-ethylmalonyl-CoA CoA-carbonylmutase
   (2R)-ethylmalonyl-CoA → (2S)-methylsuccinyl-CoA  (cytosol)
   Genes: P_littoralis_Contig67_114_1